MapMan bin: Secondary metabolism > terpenoids > carotenoid biosynthesis > apocarotenoids > zaxinone synthase (ZAS)
Species: Capsicum annuum
Database: MapMan bin assignment (PLAZA 5.0)
Identifier: 9.1.6.3.3
Parent bin: Secondary metabolism > terpenoids > carotenoid biosynthesis > apocarotenoids

Genes assigned to this bin (3):
- CAN.G309.89
- CAN.G792.2
- CAN.G335.8
